# Proteasome - Alosa sapidissima (American shad)
KEGG pathway asad03050
Organism: Alosa sapidissima (American shad) (Eukaryotes > Animals > Fishes > other Teleostei)
Projected from a reference pathway through KEGG orthologs, so not all of it need apply to this organism.
Class: Genetic Information Processing > Folding, sorting and degradation

The proteasome is a protein-destroying apparatus involved in many essential cellular functions, such as regulation of cell cycle, cell differentiation, signal transduction pathways, antigen processing for appropriate immune responses, stress signaling, inflammatory responses, and apoptosis. It is capable of degrading a variety of cellular proteins in a rapid and timely fashion and most substrate proteins are modified by ubiquitin before their degradation by the proteasome. The proteasome is a large protein complex consisting of a proteolytic core called the 20S particle and ancillary factors that regulate its activity in various ways. The most common form is the 26S proteasome containing one 20S core particle and two 19S regulatory particles that enable the proteasome to degrade ubiquitinated proteins by an ATP-dependent mechanism. Another form is the immunoproteasome containing two 11S regulatory particles, PA28 alpha and PA28 beta, which are induced by interferon gamma under the conditions of intensified immune response. Other regulatory particles include PA28 gamma and PA200. Although PA28 gamma also belongs to a family of activators of the 20S proteasome, it is localized within the nucleus and forms a homoheptamer. PA28 gamma has been implicated in the regulation of cell cycle progression and apoptosis. PA200 has been identified as a large nuclear protein that stimulates proteasomal hydrolysis of peptides.

Genes:
psma1 (121724310): (RefSeq) proteasome subunit alpha type-1 [K02725; EC 3.4.25.1]
psma2a (121720261): (RefSeq) proteasome subunit alpha type-2 [K02726; EC 3.4.25.1]
psma3 (121692571): (RefSeq) proteasome subunit alpha type-3 [K02727; EC 3.4.25.1]
psma4 (121682122): (RefSeq) proteasome subunit alpha type-4 [K02728; EC 3.4.25.1]
psma5 (121694413): (RefSeq) proteasome subunit alpha type-5 [K02729; EC 3.4.25.1]
psma6l (121683823): (RefSeq) proteasome 20S subunit alpha 6, like [K02730; EC 3.4.25.1]
psma6a (121693006): (RefSeq) proteasome subunit alpha type-6a [K02730; EC 3.4.25.1]
psma6b (121711056): (RefSeq) proteasome subunit alpha type-6 [K02730; EC 3.4.25.1]
121709626: proteasome subunit alpha type-7-like [K02731; EC 3.4.25.1]
121713788: proteasome subunit alpha type-7-B-like [K02731; EC 3.4.25.1]
121724857: proteasome subunit alpha type-7 [K02731; EC 3.4.25.1]
psmb1 (121684957): (RefSeq) proteasome subunit beta type-1 [K02732; EC 3.4.25.1]
psmb2 (121695327): (RefSeq) proteasome subunit beta type-2 [K02734; EC 3.4.25.1]
psmb3 (121719260): (RefSeq) proteasome subunit beta type-3 [K02735; EC 3.4.25.1]
psmb4 (121696250): (RefSeq) proteasome subunit beta type-4 [K02736; EC 3.4.25.1]
121678262: proteasome subunit beta type-5-like [K02737; EC 3.4.25.1]
psmb6 (121689773): (RefSeq) proteasome subunit beta type-6 [K02738; EC 3.4.25.1]
psmb12 (121695510): (RefSeq) proteasome 20S subunit beta 12 [K02738; EC 3.4.25.1]
121708764: proteasome subunit beta type-6-like [K02738; EC 3.4.25.1]
psmb7 (121679957): (RefSeq) proteasome subunit beta type-7 isoform X1 [K02739; EC 3.4.25.1]
psmb10 (121695242): (RefSeq) proteasome subunit beta type-10 [K02739; EC 3.4.25.1]
psmb13a (121695508): (RefSeq) proteasome 20S subunit beta 13a [K02739; EC 3.4.25.1]
121695509: proteasome subunit beta type-8-like [K02740; EC 3.4.25.1]
psmb9a (121695511): (RefSeq) proteasome subunit beta type-9 [K02741; EC 3.4.25.1]
psmd2 (121683764): 26S proteasome regulatory subunit N1 [K03028]
psmd4a (121695621): 26S proteasome regulatory subunit N10 [K03029]
121720566: 26S proteasome regulatory subunit N10 [K03029]
psmd14 (121698226): 26S proteasome regulatory subunit N11 [K03030]
psmd8 (121684179): 26S proteasome regulatory subunit N12 [K03031]
psmd1 (121724904): 26S proteasome regulatory subunit N2 [K03032]
psmd3 (121700236): 26S proteasome regulatory subunit N3 [K03033]
psmd12 (121718201): 26S proteasome regulatory subunit N5 [K03035]
psmd11b (121700415): 26S proteasome regulatory subunit N6 [K03036]
121705769: 26S proteasome regulatory subunit N6 [K03036]
psmd6 (121706814): 26S proteasome regulatory subunit N7 [K03037]
psmd7 (121682197): 26S proteasome regulatory subunit N8 [K03038]
121682206: 26S proteasome regulatory subunit N9 [K03039]
psmd13 (121724328): 26S proteasome regulatory subunit N9 [K03039]
psmc2 (121697634): 26S proteasome regulatory subunit T1 [K03061]
121692832: 26S proteasome regulatory subunit T2 [K03062]
psmc1b (121711037): 26S proteasome regulatory subunit T2 [K03062]
psmc4 (121721467): 26S proteasome regulatory subunit T3 [K03063]
psmc6 (121711046): 26S proteasome regulatory subunit T4 [K03064]
psmc3 (121681635): 26S proteasome regulatory subunit T5 [K03065]
121713036: proteasomal ubiquitin receptor ADRM1 isoform X1 [K06691]
psmd9 (121715272): 26S proteasome non-ATPase regulatory subunit 9 isoform X1 [K06693]
psme1 (121688612): proteasome activator subunit 1 (PA28 alpha) [K06696]
psme3 (121699972): proteasome activator subunit 3 (PA28 gamma) [K06698]
121706271: proteasome activator subunit 3 (PA28 gamma) [K06698]
psme4a (121684985): proteasome activator subunit 4 [K06699]
psme4b (121696923): proteasome activator subunit 4 [K06699]
psmf1 (121707536): proteasome inhibitor subunit 1 (PI31) [K06700]
sem1 (121696105): 26 proteasome complex subunit DSS1 [K10881]
121709491: proteasome maturation protein [K11599]
